DNA replication in Brachybacterium paraconglomeratum

Class: Genetic information processing. Proteins placed by automatic annotation (unreviewed entries).

Member: ribonucleoside-diphosphate reductase (EC 1.17.4.1). Genes: nrdF (DS079_11235, A0A3R8QMN4), DS079_11210 (A0A3R8X5G8)
  a 2'-deoxyribonucleoside 5'-diphosphate + [thioredoxin]-disulfide + H2O = a ribonucleoside 5'-diphosphate + [thioredoxin]-dithiol [RHEA:23252]
